N-acetylmuramate degradation in Thermophagus xiamenensis

Class: Amino-sugar metabolism. Proteins placed by automatic annotation (unreviewed entries).

Member: N-acetylmuramic acid 6-phosphate etherase (EC 4.2.1.126). Genes: murQ (SAMN05444380_10917, A0A1I1ZAF5)
  N-acetyl-D-muramate 6-phosphate + H2O = N-acetyl-D-glucosamine 6-phosphate + (R)-lactate [RHEA:26410]
